L-leucine biosynthesis in Sulfurimonas marina

Class: Amino-acid biosynthesis. Proteins placed by automatic annotation (unreviewed entries).

Sub-pathway: L-leucine from 3-methyl-2-oxobutanoate
Step 1 of 4: 2-isopropylmalate synthase (EC 2.3.3.13). Genes: leuA (FJR03_09805, A0A7M1AX61)
  3-methyl-2-oxobutanoate + acetyl-CoA + H2O = (2S)-2-isopropylmalate + CoA + H(+) [RHEA:21524]
Step 2 of 4: 3-isopropylmalate dehydratase (EC 4.2.1.33). Genes: leuD (FJR03_05585, A0A7M1AUX5), leuC (FJR03_10980, A0A7M1AXP6)
  (2R,3S)-3-isopropylmalate = (2S)-2-isopropylmalate [RHEA:32287]
Step 3 of 4: 3-isopropylmalate dehydrogenase (EC 1.1.1.85). Genes: leuB (FJR03_05590, A0A7M1AXX8)
  (2R,3S)-3-isopropylmalate + NAD(+) = 4-methyl-2-oxopentanoate + CO2 + NADH [RHEA:32271]
Step 4 of 4: branched-chain-amino-acid transaminase (EC 2.6.1.42). Genes: ilvE (FJR03_09690, A0A7M1AX09)
  L-valine + 2-oxoglutarate = 3-methyl-2-oxobutanoate + L-glutamate [RHEA:24813]
  L-isoleucine + 2-oxoglutarate = (S)-3-methyl-2-oxopentanoate + L-glutamate [RHEA:24801]
  L-leucine + 2-oxoglutarate = 4-methyl-2-oxopentanoate + L-glutamate [RHEA:18321]
